# Coenzyme metabolism > chlorophyll metabolism > chlorophyll catabolism > PAO-phyllobilin pathway > pheophorbide a oxygenase (PAO)

Organism: Eragrostis curvula
Source: MapMan bin assignment (PLAZA 5.0)

Genes assigned to this bin (1):
- EJB05_08032

Identifier: 7.13.2.5.3
Parent bin: Coenzyme metabolism > chlorophyll metabolism > chlorophyll catabolism > PAO-phyllobilin pathway
